Organism: Pinus taeda

Inferred computationally, by protein orthology, from the curated rice pathway; names of forms and residue numbers follow that pathway's proteins.

Steps in order:

1. dihydroxyacetone phosphate <=> D-glyceraldehyde 3-phosphate [plastid]
Inputs: DHAP
Outputs: GA3P
Location: plastid stroma
Catalyst: Homologues of triosephosphate isomerase (LOC_OS09G36450.1), triose-phosphate isomerase activity (EC 5.3.1.1)
Where:
  DHAP = glycerone phosphate(2-)
  GA3P = D-glyceraldehyde 3-phosphate(2-)
  Homologues of triosephosphate isomerase (LOC_OS09G36450.1) = any of PITA_000017002-RA, PITA_000095411-RA, PITA_000063772-RA, PITA_000069486-RA, PITA_000001519-RA, PITA_000071730-RA
Leads to: step 2

2. D-glyceraldehyde 3-phosphate + NADP+ + orthophosphate <=> 1,3-bisphospho-D-glycerate + NADPH + H+ [plastid]
Inputs: GA3P + NADP+ + Pi
Outputs: 1,3-Bisphospho-D-glycerate + NADPH + H+
Location: plastid stroma
Catalyst: GAPDH complex, glyceraldehyde-3-phosphate dehydrogenase (NADP+) (phosphorylating) activity (EC 1.2.1.13)
Where:
  1,3-Bisphospho-D-glycerate = 3-phosphonato-D-glyceroyl phosphate(4-)
  GAPDH complex = complex of 2 Homologues of GAPA (LOC_OS04G38600.1), 2 Homologues of GAPB (LOC_Os03g03720)
  Homologues of GAPA (LOC_OS04G38600.1) = any of PITA_000015538-RA, PITA_000012132-RA
  Homologues of GAPB (LOC_Os03g03720) = any of PITA_000084792-RA, PITA_000039485-RA

Participating genes (10): PITA_000001519-RA, PITA_000012132-RA, PITA_000015538-RA, PITA_000017002-RA, PITA_000039485-RA, PITA_000063772-RA, PITA_000069486-RA, PITA_000071730-RA, PITA_000084792-RA, PITA_000095411-RA

These steps make up the pathway: Plastid glycolysis
Plant Reactome R-PTA-1119424; GO: glycolytic process (GO:0006096)

Parent pathway: Carbohydrate metabolism